Organism: Corynebacterium silvaticum. Proteins placed by automatic annotation (unreviewed entries).

Sub-pathway: FMN from riboflavin (ATP route)
Step 1 of 1: riboflavin kinase (EC 2.7.1.26); FAD synthase (EC 2.7.7.2). Genes: CBE74_07415 (A0A7Y4LG07)
  riboflavin + ATP = FMN + ADP + H(+) [RHEA:14357]
  FMN + ATP + H(+) = FAD + diphosphate [RHEA:17237]

Pathway: FMN biosynthesis (cofactor biosynthesis) in Corynebacterium silvaticum.
